Protein lipoylation via endogenous pathway in Salinadaptatus halalkaliphilus

Class: Protein modification. Proteins placed by automatic annotation (unreviewed entries).

Sub-pathway: protein N(6)-(lipoyl)lysine from octanoyl-[acyl-carrier-protein]
Step 2 of 2: lipoyl synthase (EC 2.8.1.8). Genes: lipA (D8Y22_06115, A0A4S3TNA2)
  [[Fe-S] cluster scaffold protein carrying a second [4Fe-4S](2+) cluster] + N(6)-octanoyl-L-lysyl-[protein] + 2 oxidized [2Fe-2S]-[ferredoxin] + 2 S-adenosyl-L-methionine + 4 H(+) = [[Fe-S] cluster scaffold protein] + N(6)-[(R)-dihydrolipoyl]-L-lysyl-[protein] + 4 Fe(3+) + 2 hydrogen sulfide + 2 5'-deoxyadenosine + 2 L-methionine + 2 reduced [2Fe-2S]-[ferredoxin] [RHEA:16585]
